Organism: Shimia haliotis. Proteins placed by automatic annotation (unreviewed entries).

Sub-pathway: GMP from XMP (L-Gln route)
Step 1 of 1: GMP synthase (glutamine-hydrolyzing) (EC 6.3.5.2). Genes: guaA (SAMN04488036_101837, A0A1I4B8G4)
  XMP + L-glutamine + ATP + H2O = GMP + L-glutamate + AMP + diphosphate + 2 H(+) [RHEA:11680]

Pathway: GMP biosynthesis (purine metabolism) in Shimia haliotis.
